Organism: Calamus simplicifolius
Source: MapMan bin assignment (PLAZA 5.0)

Genes assigned to this bin (1):
- CALSI_Maker00037874

MapMan bin: External stimuli response > pathogen > effector-triggered immunity (ETI) network > TNL-mediated effector-triggered immunity > regulatory protein (ADR)
Identifier: 26.9.2.1.2
Parent bin: External stimuli response > pathogen > effector-triggered immunity (ETI) network > TNL-mediated effector-triggered immunity
